MapMan bin: Cell cycle organisation > mitosis and meiosis > meiotic recombination > meiotic crossover > class II interference-insensitive crossover pathway > MUS81-independent pathway > endonuclease (FAN1)
Species: Eragrostis curvula
Database: MapMan bin assignment (PLAZA 5.0)
Identifier: 13.3.5.5.2.2.1
Parent bin: Cell cycle organisation > mitosis and meiosis > meiotic recombination > meiotic crossover > class II interference-insensitive crossover pathway > MUS81-independent pathway

Genes assigned to this bin (1):
- EJB05_46003
